A KEGG organism pathway
Organism: Corynebacterium rouxii (Prokaryotes > Bacteria > Actinomycetota > Corynebacterium)
Derived from the reference map by orthology, which does not show that the pathway is active here.
Only part of this genome's gene assignments is listed here.

Reactions:
  1D-myo-Inositol 3-phosphate => myo-Inositol. 1D-myo-Inositol 3-phosphate + H2O <=> myo-Inositol + Orthophosphate (R01187, EC 3.1.3.25). Catalysed by myo-inositol-1(or 4)-monophosphatase: FRC0190_01440, FRC0190_01583.
  Inositol 1-phosphate => myo-Inositol. Inositol 1-phosphate + H2O <=> myo-Inositol + Orthophosphate (R01185, EC 3.1.3.25). Catalysed by myo-inositol-1(or 4)-monophosphatase: FRC0190_01440, FRC0190_01583.
  Glycerone phosphate => D-Glyceraldehyde 3-phosphate. D-Glyceraldehyde 3-phosphate <=> Glycerone phosphate (R01015, EC 5.3.1.1). Catalysed by triosephosphate isomerase (TIM): FRC0190_01343.
  1D-myo-Inositol 3-phosphate => 1-Phosphatidyl-1D-myo-inositol 3-phosphate. 1D-myo-Inositol 3-phosphate + CDP-diacylglycerol <=> 1-Phosphatidyl-1D-myo-inositol 3-phosphate + CMP (R13328, EC 2.7.8.-). Catalysed by phosphatidylinositol phosphate synthase: FRC0190_01417.
  myo-Inositol 4-phosphate => myo-Inositol. myo-Inositol 4-phosphate + H2O <=> myo-Inositol + Orthophosphate (R01186, EC 3.1.3.25). Catalysed by myo-inositol-1(or 4)-monophosphatase: FRC0190_01440, FRC0190_01583.

The pathway described above: Inositol phosphate metabolism - Corynebacterium rouxii
KEGG pathway crf00562
Class: Metabolism > Carbohydrate metabolism
